Organism: Tepidimonas sediminis. Proteins placed by automatic annotation (unreviewed entries).

Sub-pathway: acetoacetate from (S)-3-hydroxy-3-methylglutaryl-CoA
Step 1 of 1: hydroxymethylglutaryl-CoA lyase (EC 4.1.3.4). Genes: liuE (Tsedi_00534, A0A554WTC4)
  (3S)-3-hydroxy-3-methylglutaryl-CoA = acetoacetate + acetyl-CoA [RHEA:24404]

Pathway: (S)-3-hydroxy-3-methylglutaryl-CoA degradation (metabolic intermediate metabolism) in Tepidimonas sediminis.
